Biotin biosynthesis in Muribacter muris

Class: Cofactor biosynthesis. Proteins placed by automatic annotation (unreviewed entries).

Sub-pathway: 7,8-diaminononanoate from 8-amino-7-oxononanoate (SAM route)
Step 1 of 1: adenosylmethionine--8-amino-7-oxononanoate transaminase (EC 2.6.1.62). Genes: bioA (RO21_02455, A0A0J5P9H3)
  (8S)-8-amino-7-oxononanoate + S-adenosyl-L-methionine = S-adenosyl-4-methylsulfanyl-2-oxobutanoate + (7R,8S)-7,8-diammoniononanoate [RHEA:16861]

Sub-pathway: biotin from 7,8-diaminononanoate
Step 1 of 2: dethiobiotin synthase (EC 6.3.3.3). Genes: bioD (RO21_06925, A0A0J5P4W1)
  (7R,8S)-7,8-diammoniononanoate + CO2 + ATP = (4R,5S)-dethiobiotin + ADP + phosphate + 3 H(+) [RHEA:15805]
Step 1 of 2: dethiobiotin synthase (EC 6.3.3.3). Genes: bioD (RO21_02435, A0A0J5P8X3)
  (7R,8S)-7,8-diammoniononanoate + CO2 + ATP = (4R,5S)-dethiobiotin + ADP + phosphate + 3 H(+) [RHEA:15805]
  (7R,8S)-8-amino-7-(carboxyamino)nonanoate + ATP = (4R,5S)-dethiobiotin + ADP + phosphate + H(+) [RHEA:63684]
Step 2 of 2: biotin synthase (EC 2.8.1.6). Genes: bioB (RO21_05195, A0A0J5P5V6)
  (4R,5S)-dethiobiotin + (sulfur carrier)-SH + 2 reduced [2Fe-2S]-[ferredoxin] + 2 S-adenosyl-L-methionine = (sulfur carrier)-H + biotin + 2 5'-deoxyadenosine + 2 L-methionine + 2 oxidized [2Fe-2S]-[ferredoxin] [RHEA:22060]

Not placed at a step:
Member: malonyl-[acyl-carrier protein] O-methyltransferase (EC 2.1.1.197). Genes: bioC (RO21_02440, A0A0J5P7G8)
  malonyl-[ACP] + S-adenosyl-L-methionine = malonyl-[ACP] methyl ester + S-adenosyl-L-homocysteine [RHEA:17105]
